Pathway: Cell cycle - Caulobacter - Agrobacterium arsenijevicii
KEGG pathway aars04112
Organism: Agrobacterium arsenijevicii (Prokaryotes > Bacteria > Alphaproteobacteria > Agrobacterium)
Projected from a reference pathway through KEGG orthologs, so not all of it need apply to this organism.
Only part of this genome's gene assignments is listed here.
Class: Cellular Processes > Cell growth and death

Genes:
ftsZ (AB1J11_008750): cell division protein FtsZ [K03531]
ftsA (AB1J11_008755): cell division protein FtsA [K03590]
rseP (AB1J11_005005): regulator of sigma E protease [K11749; EC 3.4.24.-]
cpdR (AB1J11_024515): two-component system, cell cycle response regulator CpdR [K13589]
